MapMan bin: Cell cycle organisation > mitosis and meiosis > meiotic recombination > meiotic double strand break initiation > accessory protein (PRD3/PAIR1)
Species: Triticum dicoccoides
Database: MapMan bin assignment (PLAZA 5.0)
Identifier: 13.3.5.2.4
Parent bin: Cell cycle organisation > mitosis and meiosis > meiotic recombination > meiotic double strand break initiation

Genes assigned to this bin (8):
TRIDC4BG060710 TRIDC2BG048710 TRIDC5AG075420 LOC119352775 TRIDC2BG003360 TRIDC4BG060700 TRIDC2AG045810 TRIDC2BG003450
